AGORA2 Lachnospiraceae nov ERR2221183: Unassigned
Organism: Lachnospiraceae nov ERR2221183
4 reactions and 6 genes.
Reactions are grouped by the subsystem they have in other AGORA2 strains.

1. Oxaloacetate Decarboxylase, EC 1.1.1.38, 1.1.1.40, 4.1.1.-, 4.1.1.3
   H+ + Oxaloacetate -> CO2 + Pyruvate  (cytoplasm)
   Genes: ERR2221183.contigs.RAST.CDS.3414 or ERR2221183.contigs.RAST.CDS.3413 or ERR2221183.contigs.RAST.CDS.3996

2. ATP:(R)-Glycerate 3-Phosphotransferase Ec:2.7.1.31
   ATP + D-glycerate -> 3-Phospho-D-glycerate + ADP + H+  (cytoplasm)
   Genes: ERR2221183.contigs.RAST.CDS.4108 or ERR2221183.contigs.RAST.CDS.4139

3. Isocitrate:NADP+ Oxidoreductase (Decarboxylating) Ec:1.1.1.42
   Isocitrate + NADP+ <-> oxalatosuccinate(3-) + H+ + NADPH  (cytoplasm)
   Genes: ERR2221183.contigs.RAST.CDS.3774

4. Oxalosuccinate:NADP+ Oxidoreductase (Decarboxylating) Ec:1.1.1.42
   oxalatosuccinate(3-) + H+ -> 2-Oxoglutarate + CO2  (cytoplasm)
   Genes: ERR2221183.contigs.RAST.CDS.3774